KBase model GCF_000017225.1: Inorganic Ion Transport and Metabolism
Organism: Methanococcus maripaludis C7
5 reactions and 8 genes.
The model file names no subsystems; reactions are grouped by the subsystem or pathway that their identifiers have in BiGG, VMH, KEGG or MetaCyc, so a group may be only a fragment of its pathway.

reaction | equation | compartment | EC | gene rule | PMID
rxn05516_c0: Cadmium-translocating P-type ATPase | H2O [cytosol] + ATP [cytosol] + Cd2+ [cytosol] -> ADP [cytosol] + Phosphate [cytosol] + H+ [cytosol] + Cd2+ [extracellular space] | several | 3.6.3.3, 3.6.3.46, 3.A.3.-.- | MMARC7_RS02085 and MMARC7_RS02090 | -
rxn05555_c0: iron (II) transport via ABC system | H2O [cytosol] + ATP [cytosol] + Fe2+ [extracellular space] -> ADP [cytosol] + Phosphate [cytosol] + H+ [cytosol] + Fe2+ [cytosol] | several | - | MMARC7_RS08495 and MMARC7_RS08795 | -
rxn05145_c0: phosphate-transporting ATPase | H2O [cytosol] + ATP [cytosol] + Phosphate [extracellular space] <-> ADP [cytosol] + 2 Phosphate [cytosol] + H+ [cytosol] | several | 3.6.3.27, 3.A.1.7.-, 7.3.2.1 | MMARC7_RS01765 and MMARC7_RS01760 and MMARC7_RS01755 and MMARC7_RS01770 | -
rxn05195_c0: ATP phosphohydrolase (ferric-ion-transporting) | H2O [cytosol] + ATP [cytosol] + fe3 [extracellular space] -> ADP [cytosol] + Phosphate [cytosol] + H+ [cytosol] + fe3 [cytosol] | several | 3.6.3.30, 7.2.2.e | - | -
rxn10343_c0: Mercury (Hg+2) ABC transporter | H2O [cytosol] + ATP [cytosol] + Hg2+ [cytosol] -> ADP [cytosol] + Phosphate [cytosol] + H+ [cytosol] + Hg2+ [extracellular space] | several | - | MMARC7_RS02085 and MMARC7_RS02090 | -